A KEGG organism pathway
Organism: Streptomyces angustmyceticus (Prokaryotes > Bacteria > Actinomycetota > Streptomyces)
Genes are placed on KEGG's reference pathway by orthology. The organism may not use every step.

## Genes
* rpoB (K7396_20175): DNA-directed RNA polymerase subunit beta [K03043; EC 2.7.7.6]
* K7396_20180: DNA-directed RNA polymerase subunit beta' [K03046; EC 2.7.7.6]
* K7396_20355: DNA-directed RNA polymerase subunit alpha [K03040; EC 2.7.7.6]
* rpoZ (K7396_29690): DNA-directed RNA polymerase subunit omega [K03060; EC 2.7.7.6]

Name of this pathway: RNA polymerase - Streptomyces angustmyceticus
KEGG pathway sanu03020
Class: Genetic Information Processing > Transcription
